Pathway: Phenazine biosynthesis - Nocardioides euryhalodurans
KEGG pathway noy00405
Organism: Nocardioides euryhalodurans (Prokaryotes > Bacteria > Actinomycetota > Nocardioides)
Genes are placed on KEGG's reference pathway by orthology. The organism may not use every step.
Class: Metabolism > Biosynthesis of other secondary metabolites

Reactions
- Chorismate => 2-Amino-2-deoxyisochorismate. 2-Amino-2-deoxyisochorismate + L-Glutamate <=> Chorismate + L-Glutamine (R08956, EC 2.6.1.86). Catalysed by 2-amino-4-deoxychorismate synthase: EXE57_12930.
- Chorismate => Anthranilate. Chorismate + L-Glutamine <=> Anthranilate + Pyruvate + L-Glutamate (R00986, EC 4.1.3.27). Catalysed by anthranilate synthase component II: EXE57_12940.
